Organism: Selaginella moellendorffii
Source: MapMan bin assignment (PLAZA 5.0)

Genes assigned to this bin (2):
- SMO340G0028
- SMO165G0080

MapMan bin: Redox homeostasis > ascorbate-based redox regulation > cyt-b561 electron shuttle hemoprotein (CYBASC)
Identifier: 10.5.5
Parent bin: Redox homeostasis > ascorbate-based redox regulation
